Galactose metabolism in Tenacibaculum holothuriorum

Class: Carbohydrate metabolism. Proteins placed by automatic annotation (unreviewed entries).

Member: UDP-glucose--hexose-1-phosphate uridylyltransferase (EC 2.7.7.12). Genes: WH52_14500 (A0A1Y2PAJ7)
  alpha-D-galactose 1-phosphate + UDP-alpha-D-glucose = alpha-D-glucose 1-phosphate + UDP-alpha-D-galactose [RHEA:13989]
Member: UDP-glucose 4-epimerase (EC 5.1.3.2). Genes: WH52_11035 (A0A1Y2PCK2)
  UDP-alpha-D-glucose = UDP-alpha-D-galactose [RHEA:22168]
